A KEGG organism pathway
Organism: Lactobacillus kefiranofaciens subsp. kefiranofaciens (Prokaryotes > Bacteria > Bacilli > Lactobacillus)
Genes are placed on KEGG's reference pathway by orthology. The organism may not use every step.

[Reaction sequence 1]
(1) L-Aspartate => 4-Phospho-L-aspartate. ATP + L-Aspartate <=> ADP + 4-Phospho-L-aspartate (R00480, EC 2.7.2.4). Catalysed by aspartate kinase: lysC2 (WANG_0471), WANG_0798.
(2) 4-Phospho-L-aspartate => L-Aspartate 4-semialdehyde. L-Aspartate 4-semialdehyde + Orthophosphate + NADP+ <=> 4-Phospho-L-aspartate + NADPH + H+ (R02291, EC 1.2.1.11). Catalysed by aspartate-semialdehyde dehydrogenase: WANG_0791.
(3) L-Aspartate 4-semialdehyde => (2S,4S)-4-Hydroxy-2,3,4,5-tetrahydrodipicolinate. L-Aspartate 4-semialdehyde + Pyruvate <=> (2S,4S)-4-Hydroxy-2,3,4,5-tetrahydrodipicolinate + H2O (R10147, EC 4.3.3.7). Catalysed by 4-hydroxy-tetrahydrodipicolinate synthase: WANG_0794.
(4) (2S,4S)-4-Hydroxy-2,3,4,5-tetrahydrodipicolinate => 2,3,4,5-Tetrahydrodipicolinate. 2,3,4,5-Tetrahydrodipicolinate + NAD+ + H2O <=> (2S,4S)-4-Hydroxy-2,3,4,5-tetrahydrodipicolinate + NADH + H+ (R04198, EC 1.17.1.8). Catalysed by 4-hydroxy-tetrahydrodipicolinate reductase: WANG_0793. Alternatively: 2,3,4,5-Tetrahydrodipicolinate + NADP+ + H2O <=> (2S,4S)-4-Hydroxy-2,3,4,5-tetrahydrodipicolinate + NADPH + H+ (R04199, EC 1.17.1.8). Catalysed by 4-hydroxy-tetrahydrodipicolinate reductase: WANG_0793.
(5) 2,3,4,5-Tetrahydrodipicolinate => N-Acetyl-L-2-amino-6-oxopimelate. 2,3,4,5-Tetrahydrodipicolinate + Acetyl-CoA + H2O <=> N-Acetyl-L-2-amino-6-oxopimelate + CoA (R04364, EC 2.3.1.89). Catalysed by tetrahydrodipicolinate N-acetyltransferase: WANG_0796.
(6) N-Acetyl-L-2-amino-6-oxopimelate => N6-Acetyl-LL-2,6-diaminoheptanedioate. N6-Acetyl-LL-2,6-diaminoheptanedioate + 2-Oxoglutarate <=> N-Acetyl-L-2-amino-6-oxopimelate + L-Glutamate (R04467, EC 2.6.1.-). Catalysed by aminotransferase: WANG_0729, WANG_0792.
(7) N6-Acetyl-LL-2,6-diaminoheptanedioate <=> LL-2,6-Diaminoheptanedioate. N6-Acetyl-LL-2,6-diaminoheptanedioate + H2O <=> Acetate + LL-2,6-Diaminoheptanedioate (R02733, EC 3.5.1.47). Catalysed by N-acetyldiaminopimelate deacetylase: WANG_0795.
(8) LL-2,6-Diaminoheptanedioate <=> meso-2,6-Diaminoheptanedioate (R02735, EC 5.1.1.7). Catalysed by diaminopimelate epimerase: dapF (WANG_0799).
(9) meso-2,6-Diaminoheptanedioate => L-Lysine. meso-2,6-Diaminoheptanedioate <=> L-Lysine + CO2 (R00451, EC 4.1.1.20). Catalysed by diaminopimelate decarboxylase: WANG_0797.

[Further reactions]
- meso-2,6-Diaminoheptanedioate => UDP-N-acetylmuramoyl-L-alanyl-gamma-D-glutamyl-meso-2,6-diaminopimelate. ATP + UDP-N-acetylmuramoyl-L-alanyl-D-glutamate + meso-2,6-Diaminoheptanedioate <=> ADP + Orthophosphate + UDP-N-acetylmuramoyl-L-alanyl-gamma-D-glutamyl-meso-2,6-diaminopimelate (R02788, EC 6.3.2.13). Catalysed by UDP-N-acetylmuramoyl-L-alanyl-D-glutamate--2,6-diaminopimelate ligase: murE2 (WANG_1356).
- UDP-N-acetylmuramoyl-L-alanyl-gamma-D-glutamyl-meso-2,6-diaminopimelate => UDP-N-acetylmuramoyl-L-alanyl-D-glutamyl-6-carboxy-L-lysyl-D-alanyl-D-alanine. ATP + UDP-N-acetylmuramoyl-L-alanyl-gamma-D-glutamyl-meso-2,6-diaminopimelate + D-Alanyl-D-alanine <=> ADP + Orthophosphate + UDP-N-acetylmuramoyl-L-alanyl-D-glutamyl-6-carboxy-L-lysyl-D-alanyl-D-alanine (R04617, EC 6.3.2.10). Catalysed by UDP-N-acetylmuramoyl-tripeptide--D-alanyl-D-alanine ligase: WANG_1879.
- L-Homoserine <=> L-Aspartate 4-semialdehyde. L-Homoserine + NAD+ <=> L-Aspartate 4-semialdehyde + NADH + H+ (R01773, EC 1.1.1.3). Catalysed by homoserine dehydrogenase: hom (WANG_0473).
- L-Homoserine <=> L-Aspartate 4-semialdehyde. L-Homoserine + NADP+ <=> L-Aspartate 4-semialdehyde + NADPH + H+ (R01775, EC 1.1.1.3). Catalysed by homoserine dehydrogenase: hom.

[Compounds on the reference map, across all species]
Acetyl-CoA; 2-Oxoglutarate; L-Lysine; L-Aspartate; L-Homoserine; 2-Oxoadipate; L-Aspartate 4-semialdehyde; N6-(L-1,3-Dicarboxypropyl)-L-lysine; LL-2,6-Diaminoheptanedioate; meso-2,6-Diaminoheptanedioate; L-2-Aminoadipate; (R)-2-Hydroxybutane-1,2,4-tricarboxylate; 4-Phospho-L-aspartate; L-2-Amino-6-oxoheptanedioate; 2,3,4,5-Tetrahydrodipicolinate; (Z)-But-1-ene-1,2,4-tricarboxylate; L-2-Aminoadipate 6-semialdehyde; N6-Acetyl-LL-2,6-diaminoheptanedioate; N-Succinyl-LL-2,6-diaminoheptanedioate; N-Succinyl-2-L-amino-6-oxoheptanedioate; UDP-N-acetylmuramoyl-L-alanyl-gamma-D-glutamyl-meso-2,6-diaminopimelate; UDP-N-acetylmuramoyl-L-alanyl-D-glutamyl-6-carboxy-L-lysyl-D-alanyl-D-alanine; alpha-Aminoadipoyl-S-acyl enzyme; N-Acetyl-L-2-amino-6-oxopimelate; L-2-Aminoadipate adenylate; Homoisocitrate; L-Pyrrolysine; LysW-gamma-L-alpha-aminoadipate; LysW-gamma-L-alpha-aminoadipyl 6-phosphate; LysW-gamma-L-alpha-aminoadipate 6-semialdehyde; LysW-gamma-L-lysine; (2S,4S)-4-Hydroxy-2,3,4,5-tetrahydrodipicolinate; (2R,3R)-3-Methylornithine; (2R,3R)-3-Methylornithinyl-N6-lysine; (2R,3R)-3-Methylglutamyl-5-semialdehyde-N6-lysine

The pathway described above: Lysine biosynthesis - Lactobacillus kefiranofaciens subsp. kefiranofaciens
KEGG pathway lke00300
Class: Metabolism > Amino acid metabolism

[Modules complete in this genome]
- Lysine biosynthesis, acetyl-DAP pathway, aspartate => lysine (M00525)

[Related pathways]
- Glycolysis / Gluconeogenesis; Citrate cycle (TCA cycle); Alanine, aspartate and glutamate metabolism; Glycine, serine and threonine metabolism; Lysine degradation; Peptidoglycan biosynthesis; Pyruvate metabolism
